Polyamine metabolism > polyamine degradation > FAD-dependent polyamine oxidase activities
Zostera marina, MapMan bin assignment (PLAZA 5.0)

Identifier: 8.5.2
Parent bin: Polyamine metabolism > polyamine degradation
Child terms with annotated genes: Polyamine metabolism > polyamine degradation > FAD-dependent polyamine oxidase activities > peroxisomal polyamine oxidase (PAO2/3/4) (2)

Polyamine metabolism > polyamine degradation > FAD-dependent polyamine oxidase activities > peroxisomal polyamine oxidase (PAO2/3/4) (2):
Zosma03g23590, Zosma05g23170
